Glutamine biosynthesis in Salinibaculum sp. KK48

Genome GCF_030505615.1 (Euryarchaeota); 5 of 6 orthologous groups present.

- GdhA, Glutamate dehydrogenase (COG0334; EC 1.4.1.2;EC 1.4.1.4): QYL91_RS08670 (WP_302080104.1, 418 aa), QYL91_RS09505 (WP_302080264.1, 418 aa), QYL91_RS09550 (WP_302080273.1, 434 aa)
  L-glutamate + NAD(+) + H2O = 2-oxoglutarate + NH4(+) + NADH + H(+); L-glutamate + NADP(+) + H2O = 2-oxoglutarate + NH4(+) + NADPH + H(+)
- GlnA, Glutamine synthetase (COG0174; EC 6.3.1.2): QYL91_RS04735 (WP_302082227.1, 451 aa), QYL91_RS05005 (WP_302082281.1, 451 aa)
  L-glutamate + NH4(+) + ATP = L-glutamine + ADP + phosphate + H(+)
- GltB1, Glutamate synthase domain 1 (COG0067; EC 1.4.1.13): QYL91_RS12955 (WP_302080913.1, 1518 aa)
  2 L-glutamate + NADP(+) = L-glutamine + 2-oxoglutarate + NADPH + H(+)
- GltB2, Glutamate synthase domain 2 (COG0069; EC 1.4.1.13): QYL91_RS12955 (WP_302080913.1, 1518 aa)
  2 L-glutamate + NADP(+) = L-glutamine + 2-oxoglutarate + NADPH + H(+)
- GltB3, Glutamate synthase domain 3 (COG0070; EC 1.4.1.13): QYL91_RS12955 (WP_302080913.1, 1518 aa)
  2 L-glutamate + NADP(+) = L-glutamine + 2-oxoglutarate + NADPH + H(+)
Not found in this genome: GltD (COG0493)
